L-proline degradation into L-glutamate in Halobacillus trueperi

Class: Amino-acid degradation. Proteins placed by automatic annotation (unreviewed entries).

Sub-pathway: L-glutamate from L-proline
Step 1 of 2: proline dehydrogenase (EC 1.5.5.2). Genes: DYE48_07355 (A0A3E0JAX2), DYE48_04970 (A0A3E0JB16)
  L-proline + a quinone = (S)-1-pyrroline-5-carboxylate + a quinol + H(+) [RHEA:23784]
Step 2 of 2: L-glutamate gamma-semialdehyde dehydrogenase (EC 1.2.1.88). Genes: pruA (DYE48_10925, A0A3E0J8X9), pruA (DYE48_07360, A0A3E0JAW6)
  L-glutamate 5-semialdehyde + NAD(+) + H2O = L-glutamate + NADH + 2 H(+) [RHEA:30235]
